Cellular responses to mechanical stimuli

Organism: Drosophila melanogaster
Source: Reactome R-DME-9855142; GO: cellular response to mechanical stimulus (GO:0071260)

Inferred computationally, by protein orthology, from the curated human pathway; names of forms and residue numbers follow that pathway's proteins.

Part of: Cellular responses to stimuli
Contains the pathways:
- Response of endothelial cells to shear stress

References, PMID: 35300215, 38433863, 37863105, 34312536, 36368521, 34245936, 24965068, 37615786, 36603156, 32550039, 37595342, 30026699, 33422128

Genes (sub-pathways included) (40): Abl, Akt, AnxB10, CG12069, CG31960, Dif, Galphaq, IKKbeta, IKKepsilon, Lst8, Nos, Pdk1, Pka-C1, Pka-C2, Pka-R1, Pka-R2, Pkn, Pp2A-29B, Ptp61F, Rel, Sin1, Stat92E, TpnC25D, TpnC4, TpnC41C, TpnC47D, TpnC73F, azot, cact, dl, dnc, if, key, mTor, mts, mys, nan, rictor, tws, yki